Organism: Brachypodium distachyon
Source: BrachypodiumCyc table of 20230103 (computationally predicted pathway/genome database)

Reactions in order:
1. UDP-β-L-rhamnose + pelargonidin-3-O-β-D-glucoside => pelargonidin-3-O-rutinoside + UDP + H+ (EC 2.4.1.-)
   no enzyme is linked to this step in the database
2. UDP-α-D-glucose + pelargonidin-3-O-rutinoside => pelargonidin-3-O-rutinoside-5-O-β-D-glucoside + UDP + H+ (EC 2.4.1.116)
   enzyme: cyanidin 3-O-rutinoside 5-O-glucosyltransferase, encoded by Bradi4g42997, Bradi1g37050, Bradi1g37030
3. pelargonidin-3-O-β-D-glucoside + UDP-α-D-glucose => pelargonidin-3,5-di-O-β-D-glucoside + UDP (EC 2.4.1)
   enzyme: enzyme, encoded by Bradi4g42997, Bradi1g37050, Bradi1g37030
4. pelargonidin-3-O-β-D-glucoside + malonyl-CoA => pelargonidin-3-O-(6-O-malonyl-β-D-glucoside) + coenzyme A (EC 2.3.1.171)
   enzyme: pelargonidin 3-O-glucoside 6\"-O-malonyltransferase, encoded by Bradi1g13730, Bradi1g47220, Bradi3g53980
5. pelargonidin-3-O-β-D-glucoside + (E)-caffeoyl-CoA => pelargonidin 3-O-β-D-caffeoylglucoside + pelargonidin 3-O-β-D-caffeoylglucoside + coenzyme A (EC 2.3.1)
   enzyme: pelargonidin 3-O-glucoside 6''-O-caffeoyltransferase, encoded by Bradi5g23394
6. (E)-4-coumaroyl-CoA + pelargonidin-3-O-β-D-glucoside => pelargonidin 3-O-β-D-p-coumaroylglucoside + coenzyme A (EC 2.3.1.-)
   enzyme: pelargonidin 3-O-glucoside 6''-O-p-coumaroyltransferase, encoded by Bradi5g23394

Genes (7): Bradi4g42997, Bradi1g37050, Bradi1g37030, Bradi1g13730, Bradi1g47220, Bradi3g53980, Bradi5g23394

Pathway name: pelargonidin conjugates biosynthesis

Identifier: PWY-5139
Pathway class: Anthocyanin Biosynthesis
Linked pathways: pelargonidin-3,5-di-O-β-D-glucoside -> salvianin biosynthesis
Expected taxonomic range: Magnoliopsida
Expected taxonomic range: Magnoliopsida
References: PMID 10066805, 10845463, 12481098, 11905966, 751641, 680134

Summary (from the reference record of this pathway):
General background: Anthocyanins are produced in two distinguished sets of reactions, the first one (early-stage) leading to the first stable anthocyanidin, i.e. anthocyanidin-3-O-glucosides (anthocyanin biosynthesis) and the second one (late-stage) comprising further modification of those compounds such as glycosylation, acylation and methylation (this pathway). These late-stage reactions are concerned with fine adjustment for a variety of floral color which is diverse and less understood than the steps involved in the early-stage reactions [PMID 10066805] [PMID 10845463]. The decoration of pelargonidin (this pathway) is typical for a variety of plants such as Perilla frutescens, Verbena hybrida, Silene dioica [PMID 10066805] and Dahlia variabilis [PMID 12481098]. Many of the above mentioned plants are characterized by anthocyanins that are intermediately 5-O-glucosylated. About the pathway: All the modifications of the anthocyanidin-3-O-glucosides contribute to the stability of the anthocyanins and/or the refinement of the colors which appear in flowers and fruits. The 5-O-glucosylation of anthocyanidin-3-O-glucosides, catalyzed by the anthocyanin 5-O-glucosyltransferase (5-GT) does not significantly change the color of anthocyanins but is important for further modification of anthocyanin molecules [PMID 11905966] [PMID 10066805]. It has been discussed that these modifications increase the stability and color variation towards purple hues by inter- and intramolecular stacking of the anthocyanins with polyphenols. A significant contribution to intensification of color and color shift towards blue is accomplished by aromatic acylation with hydroxycinnamic acids of the anthocyanin molecules due to a bathochromic shift. The enzyme catalyzing this step, anthocyanin 3-O-glucoside-6"-O-acyltransferase has been characterized in Perilla frutescens [PMID 10845463]. The exact metabolic succession of aromatic acylation (C-ring 3-position, A-ring 5-position) of the anthocyanin glucosides (mono-, diglucoside) is not known and may depend on the species involved (compare salvianin biosynthesis and gentiodelphin biosynthesis). The other type of acylation that commonly contributes to furnish anthocyanins and many other secondary metabolites, i.e. aliphatic acylation, such as malonylation is thought to enhance pigment solubility in water, protect the anthocyanins from enzymatic degradation and facilitates the uptake of anthocyanins into vacuoles. The malonylation of anthocyanins, for instance catalyzed by the anthocyanidin 3-O-glucoside-6"-O-malonyltransferase [PMID 12481098] generally occurs under strict regiocontrol during the late stage of their biosynthesis. Other modifications of the anthocyanins involve further glycosylations catalyzed by anthocyanidin 3-O-glucoside-6"-O-rhamnosyltransferase and anthocyanidin 3-O-rutinoside-5-O-glucosyltransferase [PMID 751641]. Rhamnosylation appears to be a frequent step altering the structure of compounds and the nucleoside has been shown to be produced in plants, e.g. in red campion [PMID 680134].
